Adenosylcobalamin biosynthesis in Lysinibacillus sphaericus

Class: Cofactor biosynthesis. Proteins placed by automatic annotation (unreviewed entries).

Sub-pathway: cob(II)yrinate a,c-diamide from sirohydrochlorin (anaerobic route)
Step 6 of 10: cobalt-precorrin-5B (C(1))-methyltransferase (EC 2.1.1.195). Genes: cbiD (LS41612_09470, A0A2S0JZA6), cbiD (LYSIN_00749, A0A2S5CYV0)
  Co-precorrin-5B + S-adenosyl-L-methionine = Co-precorrin-6A + S-adenosyl-L-homocysteine [RHEA:26285]
Step 10 of 10: cobyrinate a,c-diamide synthase (glutamine-hydrolyzing) (EC 6.3.5.11). Genes: cbiA (LS41612_09495, A0A2S0JZD3), cbiA (LYSIN_00754, A0A2S5CYT2)
  cob(II)yrinate + 2 L-glutamine + 2 ATP + 2 H2O = cob(II)yrinate a,c diamide + 2 L-glutamate + 2 ADP + 2 phosphate + 2 H(+) [RHEA:26289]

Sub-pathway: adenosylcobalamin from cob(II)yrinate a,c-diamide
Step 2 of 7: corrinoid adenosyltransferase (EC 2.5.1.17). Genes: yvqK_1 (LYSIN_02936, A0A2S5D583)
  2 cob(II)alamin + reduced [electron-transfer flavoprotein] + 2 ATP = 2 adenosylcob(III)alamin + 2 triphosphate + oxidized [electron-transfer flavoprotein] + 3 H(+) [RHEA:28671]
  2 cob(II)yrinate a,c diamide + reduced [electron-transfer flavoprotein] + 2 ATP = 2 adenosylcob(III)yrinate a,c-diamide + 2 triphosphate + oxidized [electron-transfer flavoprotein] + 3 H(+) [RHEA:11528]
Step 5 of 7: adenosylcobinamide-phosphate guanylyltransferase (EC 2.7.7.62); adenosylcobinamide kinase (EC 2.7.1.156). Genes: LS41612_10240 (A0A2S0JZP4), cobP (LYSIN_00906, A0A2S5CZ79)
  adenosylcob(III)inamide phosphate + GTP + H(+) = adenosylcob(III)inamide-GDP + diphosphate [RHEA:22712]
  adenosylcob(III)inamide + GTP = adenosylcob(III)inamide phosphate + GDP + H(+) [RHEA:15765]
  adenosylcob(III)inamide + ATP = adenosylcob(III)inamide phosphate + ADP + H(+) [RHEA:15769]
Step 7 of 7: adenosylcobinamide-GDP ribazoletransferase (EC 2.7.8.26). Genes: cobS (LS41612_10245, A0A2S0JZW3)
  alpha-ribazole + adenosylcob(III)inamide-GDP = adenosylcob(III)alamin + GMP + H(+) [RHEA:16049]
  alpha-ribazole 5'-phosphate + adenosylcob(III)inamide-GDP = adenosylcob(III)alamin 5'-phosphate + GMP + H(+) [RHEA:23560]
Step 7 of 7: adenosylcobinamide-GDP ribazoletransferase (EC 2.7.8.26). Genes: cobS (LYSIN_00907, A0A2S5CZ99)
  alpha-ribazole 5'-phosphate + adenosylcob(III)inamide-GDP = adenosylcob(III)alamin 5'-phosphate + GMP + H(+) [RHEA:23560]
  alpha-ribazole + adenosylcob(III)inamide-GDP = adenosylcob(III)alamin + GMP + H(+) [RHEA:16049]

Not placed at a step:
Other members. Genes: LS41612_09460 (A0A2S0JZ96), cbiN (LS41612_09435, A0A2S0JZA4), LS41612_09475 (A0A2S0JZB0), LS41612_09485 (A0A2S0JZB4), cobQ (LS41612_09520, A0A2S0JZB9), cbiM (LS41612_09440, A0A2S0JZE1), LS41612_09465 (A0A2S0JZF8), LS41612_09450 (A0A2S0JZH1), LS41612_09480 (A0A2S0JZQ2), LS41612_10255 (A0A2S0JZR0), cobD (LS41612_10225, A0A2S0JZS2), LS41612_20185 (A0A2S0K551), cbiN (LYSIN_00742, A0A2S5CYR2), cbiC (LYSIN_00748, A0A2S5CYR8), cbiM (LYSIN_00743, A0A2S5CYS0), cbiF (LYSIN_00752, A0A2S5CYS1), cbiJ (LYSIN_00747, A0A2S5CYT7), cobQ (LYSIN_00759, A0A2S5CYW1), LYSIN_00745 (A0A2S5CYW6), cbiET (LYSIN_00750, A0A2S5CYY2), cbiL (LYSIN_00751, A0A2S5CYZ3), cobD_1 (LYSIN_00903, A0A2S5CZ67), LYSIN_00909 (A0A2S5CZA4)
